One subsystem of EMBL GEMs Halomonas desiderata SP1, a genome-scale metabolic model of Halomonas desiderata SP1: 30 reactions and 33 genes.
The model file names no subsystems; reactions are grouped by the subsystem or pathway that their identifiers have in BiGG, VMH, KEGG or MetaCyc, so a group may be only a fragment of its pathway.

1. Acetoacetate transport via proton symport
   Acetoacetate [extracellular space] + H+ [extracellular space] <=> Acetoacetate [cytosol] + H+ [cytosol]
   Genes: C4S71_RS21315 [WP_086508634_1]

2. Acetaldehyde reversible transport
   Acetaldehyde [extracellular space] <=> Acetaldehyde [cytosol]
   Genes: none (spontaneous)

3. L alanine reversible transport via proton symport
   L-Alanine [extracellular space] + H+ [extracellular space] <=> L-Alanine [cytosol] + H+ [cytosol]
   Genes: WP_086509070.1 or WP_086511406.1

4. Alanine-Sodium symporter
   L-Alanine [extracellular space] + Sodium [extracellular space] => L-Alanine [cytosol] + Sodium [cytosol]
   Genes: WP_086511406.1

5. Butyrate transport via proton symport, reversible
   Butyrate (n-C4:0) [extracellular space] + H+ [extracellular space] <=> Butyrate (n-C4:0) [cytosol] + H+ [cytosol]
   Genes: C4S71_RS21315 [WP_086508634_1]

6. Benzoate transport (diffusion)
   Benzoate [extracellular space] <=> Benzoate [cytosol]
   Genes: none (spontaneous)

7. Choline transport via proton symport
   Choline [extracellular space] + H+ [extracellular space] <=> Choline [cytosol] + H+ [cytosol]
   Genes: betT [WP_086510141_1]

8. CO2 transporter via diffusion
   CO2 [extracellular space] <=> CO2 [cytosol]
   Genes: none (spontaneous)

9. Deoxyadenosine transport in via proton symport
   Deoxyadenosine [extracellular space] + H+ [extracellular space] => Deoxyadenosine [cytosol] + H+ [cytosol]
   Genes: C4S71_RS12265 [WP_086510575_1]

10. Deoxycytidine transport in via proton symport
   Deoxycytidine [extracellular space] + H+ [extracellular space] => Deoxycytidine [cytosol] + H+ [cytosol]
   Genes: C4S71_RS12265 [WP_086510575_1]

11. D lactate transport via proton symport
   H+ [extracellular space] + D-Lactate [extracellular space] <=> H+ [cytosol] + D-Lactate [cytosol]
   Genes: C4S71_RS13610 [WP_086511817_1]

12. Deoxyuridine transport in via proton symport
   Deoxyuridine [extracellular space] + H+ [extracellular space] => Deoxyuridine [cytosol] + H+ [cytosol]
   Genes: C4S71_RS12265 [WP_086510575_1]

13. Glycine reversible transport via proton symport
   Glycine [extracellular space] + H+ [extracellular space] <=> Glycine [cytosol] + H+ [cytosol]
   Genes: WP_086511406.1

14. H2O transport via diffusion
   H2O [extracellular space] <=> H2O [cytosol]
   Genes: none (spontaneous)

15. Potassium reversible transport  via proton symport
   H+ [extracellular space] + Potassium [extracellular space] => H+ [cytosol] + Potassium [cytosol]
   Genes: WP_086508105.1 or WP_086508446.1 or WP_086510415.1 or trkI [WP_086511170_1]

16. Maltopentaose transport via ABC system
   ATP [cytosol] + H2O [cytosol] + Maltopentaose [extracellular space] => ADP [cytosol] + H+ [cytosol] + Maltopentaose [cytosol] + Phosphate [cytosol]
   Genes: WP_086508157.1 and WP_086508158.1 and malG [WP_086508159_1] and WP_086508166.1 and WP_086511014.1

17. Maltotetraose transport via ABC system, EC 3.6.3
   ATP [cytosol] + H2O [cytosol] + Maltotetraose [extracellular space] => ADP [cytosol] + H+ [cytosol] + Maltotetraose [cytosol] + Phosphate [cytosol]
   Genes: WP_086508157.1 and WP_086508158.1 and malG [WP_086508159_1] and WP_086508166.1 and WP_086511014.1

18. Melibiose transport in via symport
   H+ [extracellular space] + Melibiose [extracellular space] => H+ [cytosol] + Melibiose [cytosol]

19. Sodium proton antiporter  HNA is 11
   Sodium [cytosol] + H+ [extracellular space] => H+ [cytosol] + Sodium [extracellular space]
   Genes: C4S71_RS07375 [WP_010629649_1] or C4S71_RS10330 [WP_086508036_1] or WP_086508513.1 or WP_086508514.1 or C4S71_RS07410 [WP_086508515_1] or WP_086508516.1 or WP_086508517.1 or C4S71_RS07370 [WP_086508522_1] or nhaC [WP_086509627_1]

20. Sodium proton antiporter (H:NA is 1.5)
   2 Sodium [cytosol] + 3 H+ [extracellular space] => 3 H+ [cytosol] + 2 Sodium [extracellular space]
   Genes: C4S71_RS00790 [WP_086509675_1]

21. Ammonia reversible transport
   Ammonium [extracellular space] <=> Ammonium [cytosol]
   Genes: WP_086509164.1 (can also be spontaneous)

22. O2 transport  diffusion
   O2 [extracellular space] <=> O2 [cytosol]
   Genes: none (spontaneous)

23. Phosphate reversible transport via symport
   H+ [extracellular space] + Phosphate [extracellular space] <=> H+ [cytosol] + Phosphate [cytosol]
   Genes: C4S71_RS18350 [WP_086509237_1] or C4S71_RS19440 [WP_086511848_1]

24. Pantothenate sodium symporter
   Sodium [extracellular space] + (R)-Pantothenate [extracellular space] <=> Sodium [cytosol] + (R)-Pantothenate [cytosol]
   Genes: WP_086510867.1

25. L proline reversible transport via proton symport
   H+ [extracellular space] + L-Proline [extracellular space] <=> H+ [cytosol] + L-Proline [cytosol]
   Genes: putP [WP_086510759_1] or WP_086511528.1

26. Na+/Proline-L symporter
   Sodium [extracellular space] + L-Proline [extracellular space] => Sodium [cytosol] + L-Proline [cytosol]
   Genes: putP [WP_086510759_1]

27. SO4t4 2
   2 Sodium [extracellular space] + Sulfate [extracellular space] => 2 Sodium [cytosol] + Sulfate [cytosol]
   Genes: WP_086509900.1

28. Spermidine transport out via proton antiport
   Spermidine [cytosol] + H+ [extracellular space] => H+ [cytosol] + Spermidine [extracellular space]

29. Uracil transport via facilated diffusion
   Uracil [extracellular space] <=> Uracil [cytosol]
   Genes: WP_086509610.1

30. Uridine transport in via proton symport
   H+ [extracellular space] + Uridine [extracellular space] => H+ [cytosol] + Uridine [cytosol]
   Genes: C4S71_RS12265 [WP_086510575_1]

Genes: C4S71_RS21315, WP_086509070.1, WP_086511406.1, betT, C4S71_RS12265, C4S71_RS13610, WP_086508105.1, WP_086508446.1, WP_086510415.1, trkI, WP_086508157.1, WP_086508158.1, malG, WP_086508166.1, WP_086511014.1, C4S71_RS07375, C4S71_RS10330, WP_086508513.1, WP_086508514.1, C4S71_RS07410, WP_086508516.1, WP_086508517.1, C4S71_RS07370, nhaC, C4S71_RS00790, WP_086509164.1, C4S71_RS18350, C4S71_RS19440, WP_086510867.1, putP, WP_086511528.1, WP_086509900.1, WP_086509610.1

Subsystem: Transport, extracellular